MapMan bin: Enzyme classification > EC_4 lyases > EC_4.3 carbon-nitrogen lyase
Species: Carpinus fangiana
Database: MapMan bin assignment (PLAZA 5.0)
Identifier: 50.4.3
Parent bin: Enzyme classification > EC_4 lyases

Genes assigned to this bin (12):
- Cfa002974
- Cfa005440
- Cfa005447
- Cfa007061
- Cfa007062
- Cfa007063
- Cfa008809
- Cfa008810
- Cfa010211
- Cfa015185
- Cfa020018
- Cfa020020
